A KEGG organism pathway
Organism: Bombus vosnesenskii (yellow-faced bumblebee) (Eukaryotes > Animals > Insects > Hymenoptera)
Derived from the reference map by orthology, which does not show that the pathway is active here.

Reactions:
  OPC8-CoA => trans-2-Enoyl-OPC8-CoA. OPC8-CoA + FAD <=> trans-2-Enoyl-OPC8-CoA + FADH2 (R07888, EC 1.3.3.6). Catalysed by acyl-CoA oxidase: 117230766, 117230767, 117230768, Acox3 (117238425).
  OPC6-CoA => trans-2-Enoyl-OPC6-CoA. OPC6-CoA + FAD <=> trans-2-Enoyl-OPC6-CoA + FADH2 (R07892, EC 1.3.3.6). Catalysed by acyl-CoA oxidase: 117230766, 117230767, 117230768, Acox3.
  OPC4-CoA => trans-2-Enoyl-OPC4-CoA. OPC4-CoA + FAD <=> trans-2-Enoyl-OPC4-CoA + FADH2 (R07896, EC 1.3.3.6). Catalysed by acyl-CoA oxidase: 117230766, 117230767, 117230768, Acox3.
  Phosphatidylcholine => (9Z,12Z,15Z)-Octadecatrienoic acid. Phosphatidylcholine + H2O <=> 1-Acyl-sn-glycero-3-phosphocholine + (9Z,12Z,15Z)-Octadecatrienoic acid (R07859, EC 3.1.1.4). Catalysed by secretory phospholipase A2: Pla2 (117231696), 117232812, 117232898, 117240887, GXIVsPLA2 (117241697); calcium-independent phospholipase A2: iPLA2-VIA (117231011).

This pathway is alpha-Linolenic acid metabolism - Bombus vosnesenskii (yellow-faced bumblebee).
KEGG pathway bvk00592
Class: Metabolism > Lipid metabolism
